MapMan bin: Solute transport > carrier-mediated transport > APC superfamily > AAAP family > auxin transporter (AUX/LAX)
Species: Tarenaya hassleriana
Database: MapMan bin assignment (PLAZA 5.0)
Identifier: 24.2.3.4.5
Parent bin: Solute transport > carrier-mediated transport > APC superfamily > AAAP family

Genes assigned to this bin (9):
THA.LOC104806602, THA.LOC104804095, THA.LOC104823384, THA.LOC104823287, THA.LOC104800185, THA.LOC104810081, THA.LOC104810134, THA.LOC104805810, THA.LOC104810082
